# Nucleotide excision repair - Herbaspirillum rubrisubalbicans
KEGG pathway hrb03420
Organism: Herbaspirillum rubrisubalbicans (Prokaryotes > Bacteria > Betaproteobacteria > Herbaspirillum)
The steps and any description are KEGG's general ones. This genome's genes are matched to them by orthology.
Class: Genetic Information Processing > Replication and repair

Nucleotide excision repair (NER) is a mechanism to recognize and repair bulky DNA damage caused by compounds, environmental carcinogens, and exposure to UV-light. In humans hereditary defects in the NER pathway are linked to at least three diseases: xeroderma pigmentosum (XP), Cockayne syndrome (CS), and trichothiodystrophy (TTD). The repair of damaged DNA involves at least 30 polypeptides within two different sub-pathways of NER known as transcription-coupled repair (TCR-NER) and global genome repair (GGR-NER). TCR refers to the expedited repair of lesions located in the actively transcribed strand of genes by RNA polymerase II (RNAP II). In GGR-NER the first step of damage recognition involves XPC-hHR23B complex together with XPE complex (in prokaryotes, uvrAB complex). The following steps of GGR-NER and TCR-NER are similar.

Genes:
- mfd (Hrubri_3043): transcription-repair ATP-dependent coupling factor (helicase superfamily II) protein [K03723; EC 5.6.2.4]
- uvrA (Hrubri_3910): excinuclease ATPase subunit protein [K03701]
- uvrB (Hrubri_3178): excinuclease ABC subunit B [K03702]
- uvrC (Hrubri_1826): excinuclease ABC subunit C (SOS response DNA repair protein) protein [K03703]
- uvrD (Hrubri_0418): ATP-dependent DNA helicase [K03657; EC 5.6.2.4]
- uvrD (Hrubri_2830): ATP-dependent DNA helicase protein [K03657; EC 5.6.2.4]
- uvrD (Hrubri_4359): pathogenesis-related protein [K03657; EC 5.6.2.4]
- polA (Hrubri_0439): DNA polymerase I protein [K02335; EC 2.7.7.7]
- lig (Hrubri_2049): NAD-dependent DNA ligase (contains BRCT domain type II) protein [K01972; EC 6.5.1.2]
- Hrubri_1115: ATP-dependent Rad3-related DNA helicase c2 protein [K10844; EC 5.6.2.3]
